Pathway: Folate transport and metabolism - Bombus affinis (rusty patched bumble bee)
KEGG pathway baff04981
Organism: Bombus affinis (rusty patched bumble bee) (Eukaryotes > Animals > Insects > Hymenoptera)
The steps and any description are KEGG's general ones. This genome's genes are matched to them by orthology.
Class: Organismal Systems > Digestive system

## Genes
- 126921345: tetracycline resistance protein, class B-like isoform X1 [K14613]
- Mthfs (126917609): 5-formyltetrahydrofolate cyclo-ligase [K01934; EC 6.3.3.2]
- pug (126921662): C-1-tetrahydrofolate synthase, cytoplasmic isoform X1 [K00288; EC 1.5.1.5, 3.5.4.9, 6.3.4.3]
- 126920822: ATP-binding cassette sub-family C member 5-like isoform X1 [K05668]
- MRP (126914442): multidrug resistance-associated protein 1 isoform X1 [K05665; EC 7.6.2.3]
- E23 (126916483): uncharacterized protein LOC126916483 isoform X1 [K05681]
- Fpgs1 (126916210): folylpolyglutamate synthase, mitochondrial isoform X1 [K01930; EC 6.3.2.17]
- Dhfr (126922744): dihydrofolate reductase [K00287; EC 1.5.1.3]
- Shmt (126917462): serine hydroxymethyltransferase [K00600; EC 2.1.2.1]
- Ts (126925786): thymidylate synthase [K00560; EC 2.1.1.45]
- 126915403: probable multidrug resistance-associated protein lethal(2)03659 isoform X1 [K05673]
- 126917109: ATP-binding cassette subfamily C member 4-like isoform X1 [K05673]
- 126918080: ATP-binding cassette sub-family C member 4-like isoform X1 [K05673]
- 126918081: ATP-binding cassette sub-family C member 4-like isoform X1 [K05673]
- 126924213: ATP-binding cassette sub-family C member 4-like isoform X1 [K05673]
- 126914723: homocysteine S-methyltransferase-like [K00547; EC 2.1.1.10]
- 126914724: homocysteine S-methyltransferase YbgG-like [K00547; EC 2.1.1.10]
